# Lysine degradation - Chitinirhabdus sediminis
KEGG pathway cses00310
Organism: Chitinirhabdus sediminis (Prokaryotes > Bacteria > Betaproteobacteria > Chitinirhabdus)
Genes are placed on KEGG's reference pathway by orthology. The organism may not use every step.
Only part of this genome's gene assignments is listed here.
Class: Metabolism > Amino acid metabolism

[Reactions]
  Enzyme N6-(dihydrolipoyl)lysine => Enzyme N6-(lipoyl)lysine. Enzyme N6-(dihydrolipoyl)lysine + NAD+ <=> Enzyme N6-(lipoyl)lysine + NADH + H+ (R07618, EC 1.8.1.4). Catalysed by dihydrolipoyl dehydrogenase: lpdA (ACTSKR_13720).
